Organism: Mus musculus (translated from human by orthology)
Modification: phosphorylation
Evidence: text mining, prediction, high-throughput screens or automatic expansion of pathway diagrams; not curated as such by hand; the effect may be indirect

Proteins and sites reported downstream:
Esr1: Ser122 [REACH; PMID 16168121]; Ser171 [REACH; PMID 16168121]
Foxo3: Thr32 [REACH; PMID 22848740]
[this protein]: Ser294 [REACH; PMID 23029355, 28412963]; Ser345 [REACH; PMID 18202149]

Upstream protein: Pgr
Protein name: Progesterone receptor